# C5-Branched dibasic acid metabolism - Amycolatopsis mongoliensis
KEGG pathway amog00660
Organism: Amycolatopsis mongoliensis (Prokaryotes > Bacteria > Actinomycetota > Amycolatopsis)
Genes are placed on KEGG's reference pathway by orthology. The organism may not use every step.
Class: Metabolism > Carbohydrate metabolism

Isoleucine biosynthesis, pyruvate => 2-oxobutanoate (module M00535, partly present)
(1) Pyruvate => (R)-2-Methylmalate. Reaction R07399. No gene is listed for this step.
(2) (R)-2-Methylmalate <=> 2-Methylmaleate. (R)-2-Methylmalate <=> 2-Methylmaleate + H2O (R03896, EC 4.2.1.35). Catalysed by 3-isopropylmalate/(R)-2-methylmalate dehydratase large subunit: leuC (QRX60_02075), QRX60_32105, QRX60_32110; 3-isopropylmalate/(R)-2-methylmalate dehydratase small subunit: leuD (QRX60_02070), QRX60_32100, QRX60_32115.
(3) 2-Methylmaleate <=> D-erythro-3-Methylmalate. 2-Methylmaleate + H2O <=> D-erythro-3-Methylmalate (R03898, EC 4.2.1.35). Catalysed by 3-isopropylmalate/(R)-2-methylmalate dehydratase large subunit: leuC, QRX60_32105, QRX60_32110; 3-isopropylmalate/(R)-2-methylmalate dehydratase small subunit: leuD, QRX60_32100, QRX60_32115.
(4) D-erythro-3-Methylmalate <=> 2-Oxobutanoate. 2-Oxobutanoate + CO2 + NADH + H+ <=> D-erythro-3-Methylmalate + NAD+ (R00994, EC 1.1.1.85). Catalysed by 3-isopropylmalate dehydrogenase: QRX60_02190.

Further reactions
Pyruvate => Parapyruvate. Parapyruvate <=> 2 Pyruvate (R00008, EC 4.1.3.17). Catalysed by 4-hydroxy-4-methyl-2-oxoglutarate aldolase: QRX60_32780.
Pyruvate => (S)-2-Acetolactate. (S)-2-Acetolactate + CO2 <=> 2 Pyruvate (R00226, EC 2.2.1.6). Catalysed by acetolactate synthase I/II/III large subunit: QRX60_02245, QRX60_09500, QRX60_20120, QRX60_20260, QRX60_26900, QRX60_44955, QRX60_47850; acetolactate synthase I/III small subunit: ilvN (QRX60_02240).
L-threo-3-Methylaspartate <=> L-Glutamate (R00262, EC 5.4.99.1). Catalysed by methylaspartate mutase sigma subunit: QRX60_03965; methylaspartate mutase epsilon subunit: QRX60_03960.
Propanoyl-CoA + Glyoxylate <=> L-erythro-3-Methylmalyl-CoA (R00934, EC 4.1.3.24). Catalysed by malyl-CoA/(S)-citramalyl-CoA lyase: QRX60_11095.
Itaconate <=> Itaconyl-CoA. ATP + Itaconate + CoA <=> ADP + Orthophosphate + Itaconyl-CoA (R02404, EC 6.2.1.5). Catalysed by succinyl-CoA synthetase alpha subunit: sucD (QRX60_07345), sucD (QRX60_37190); succinyl-CoA synthetase beta subunit: sucC (QRX60_07350), sucC (QRX60_37195).
Itaconyl-CoA <=> Itaconate. Succinyl-CoA + Itaconate <=> Succinate + Itaconyl-CoA (R02407, EC 2.8.3.-). Catalysed by itaconate CoA-transferase: QRX60_37550, QRX60_44745.
(3S)-Citramalyl-CoA <=> Pyruvate. (3S)-Citramalyl-CoA <=> Acetyl-CoA + Pyruvate (R00237, EC 4.1.3.25). Catalysed by malyl-CoA/(S)-citramalyl-CoA lyase: QRX60_11095.
(3S)-Citramalyl-CoA <=> Itaconyl-CoA. (3S)-Citramalyl-CoA <=> Itaconyl-CoA + H2O (R02491, EC 4.2.1.56). Catalysed by itaconyl-CoA hydratase: QRX60_45590.
(S)-2-Methylmalate <=> (3S)-Citramalyl-CoA. Succinyl-CoA + (S)-2-Methylmalate <=> Succinate + (3S)-Citramalyl-CoA (R03154, EC 2.8.3.22). Catalysed by itaconate CoA-transferase: QRX60_37550, QRX60_44745.
